Organism: Rhodococcus spongiicola. Proteins placed by automatic annotation (unreviewed entries).

Sub-pathway: cob(II)yrinate a,c-diamide from precorrin-2 (aerobic route)
Step 9 of 10: hydrogenobyrinic acid a,c-diamide synthase (glutamine-hydrolyzing) (EC 6.3.5.9). Genes: cobB (EF834_11020, A0A3S3E1B8)
  hydrogenobyrinate + 2 L-glutamine + 2 ATP + 2 H2O = hydrogenobyrinate a,c-diamide + 2 L-glutamate + 2 ADP + 2 phosphate + 2 H(+) [RHEA:12544]

Sub-pathway: adenosylcobalamin from cob(II)yrinate a,c-diamide
Step 2 of 7: corrinoid adenosyltransferase (EC 2.5.1.17). Genes: EF834_00010 (A0A3S3AJ71)
  2 cob(II)yrinate a,c diamide + reduced [electron-transfer flavoprotein] + 2 ATP = 2 adenosylcob(III)yrinate a,c-diamide + 2 triphosphate + oxidized [electron-transfer flavoprotein] + 3 H(+) [RHEA:11528]
  2 cob(II)alamin + reduced [electron-transfer flavoprotein] + 2 ATP = 2 adenosylcob(III)alamin + 2 triphosphate + oxidized [electron-transfer flavoprotein] + 3 H(+) [RHEA:28671]
Step 7 of 7: adenosylcobinamide-GDP ribazoletransferase (EC 2.7.8.26). Genes: cobS (EF834_08145, A0A438B1V2)
  alpha-ribazole 5'-phosphate + adenosylcob(III)inamide-GDP = adenosylcob(III)alamin 5'-phosphate + GMP + H(+) [RHEA:23560]
  alpha-ribazole + adenosylcob(III)inamide-GDP = adenosylcob(III)alamin + GMP + H(+) [RHEA:16049]

Not placed at a step:
Other members. Genes: cobJ (EF834_08980, A0A3S3A6L9), cobM (EF834_08995, A0A3S3B4X5), cobD (EF834_07965, A0A3S3B7E7), cbiE (EF834_09000, A0A3S3E1K3), EF834_08990 (A0A438AX30), EF834_08975 (A0A438AYG1), cobQ (EF834_11110, A0A438AYL7)

Pathway: adenosylcobalamin biosynthesis (cofactor biosynthesis) in Rhodococcus spongiicola.
